Diterpenoid biosynthesis - Beta vulgaris (sugar beet)
KEGG pathway bvg00904
Organism: Beta vulgaris (sugar beet) (Eukaryotes > Plants > Eudicots > Goosefoot family)
Genes are placed on KEGG's reference pathway by orthology. The organism may not use every step.
Class: Metabolism > Metabolism of terpenoids and polyketides

Gibberellin A12 biosynthesis, plants, GAPP => GA12 (module M00927, complete in this genome):
1) Geranylgeranyl diphosphate <=> ent-Copalyl diphosphate (R02068, EC 5.5.1.13). Catalysed by ent-copalyl diphosphate synthase: 104898566.
2) ent-Copalyl diphosphate => ent-Kaurene. ent-Copalyl diphosphate <=> ent-Kaurene + Diphosphate (R05092, EC 4.2.3.19). Catalysed by ent-kaurene synthase: 104904107.
3) ent-Kaurene => Kaur-16-en-18-ol. ent-Kaurene + [Reduced NADPH---hemoprotein reductase] + Oxygen <=> Kaur-16-en-18-ol + [Oxidized NADPH---hemoprotein reductase] + H2O (R06291, EC 1.14.14.86). Catalysed by ent-kaurene oxidase: 104883634.
4) Kaur-16-en-18-ol => Kaur-16-en-18-al. Kaur-16-en-18-ol + [Reduced NADPH---hemoprotein reductase] + Oxygen <=> Kaur-16-en-18-al + [Oxidized NADPH---hemoprotein reductase] + 2 H2O (R06292, EC 1.14.14.86). Catalysed by ent-kaurene oxidase: 104883634.
5) Kaur-16-en-18-al => Kaur-16-en-18-oic acid. Kaur-16-en-18-al + [Reduced NADPH---hemoprotein reductase] + Oxygen <=> Kaur-16-en-18-oic acid + [Oxidized NADPH---hemoprotein reductase] + H2O (R06293, EC 1.14.14.86). Catalysed by ent-kaurene oxidase: 104883634.
6) Kaur-16-en-18-oic acid => ent-7alpha-Hydroxykaur-16-en-19-oic acid. Kaur-16-en-18-oic acid + [Reduced NADPH---hemoprotein reductase] + Oxygen <=> ent-7alpha-Hydroxykaur-16-en-19-oic acid + [Oxidized NADPH---hemoprotein reductase] + H2O (R06294, EC 1.14.14.107). Catalysed by ent-kaurenoic acid monooxygenase: 104905198, 104905197, 104892989.
7) ent-7alpha-Hydroxykaur-16-en-19-oic acid => Gibberellin A12 aldehyde. ent-7alpha-Hydroxykaur-16-en-19-oic acid + [Reduced NADPH---hemoprotein reductase] + Oxygen <=> Gibberellin A12 aldehyde + [Oxidized NADPH---hemoprotein reductase] + 2 H2O (R06295, EC 1.14.14.107). Catalysed by ent-kaurenoic acid monooxygenase: 104905198, 104905197, 104892989.
8) Gibberellin A12 aldehyde => Gibberellin A12. Gibberellin A12 aldehyde + [Reduced NADPH---hemoprotein reductase] + Oxygen <=> Gibberellin A12 + [Oxidized NADPH---hemoprotein reductase] + H2O (R06297, EC 1.14.14.107). Catalysed by ent-kaurenoic acid monooxygenase: 104905198, 104905197, 104892989.

Gibberellin A4/A1 biosynthesis, plants, GA12/GA53 => GA4/GA1 (module M00928, complete in this genome):
1) Gibberellin A12 => Gibberellin A15 open lactone. Gibberellin A12 + 2-Oxoglutarate + Oxygen <=> Gibberellin A15 open lactone + Succinate + CO2 (R06322, EC 1.14.11.12). Catalysed by gibberellin-44 dioxygenase: LOC104884715 (104884715), LOC104884732 (104884732), LOC104894894 (104894894), LOC104890596 (104890596).
2) Gibberellin A15 open lactone => Gibberellin A24. Gibberellin A15 open lactone + 2-Oxoglutarate + Oxygen <=> Gibberellin A24 + Succinate + CO2 + H2O (R06323, EC 1.14.11.12). Catalysed by gibberellin-44 dioxygenase: LOC104884715, LOC104884732, LOC104894894, LOC104890596.
3) Gibberellin A24 => Gibberellin A9. Gibberellin A24 <=> Gibberellin A9 + CO2 (R06326, EC 1.14.11.12). Catalysed by gibberellin-44 dioxygenase: LOC104884715, LOC104884732, LOC104894894, LOC104890596.
4) Gibberellin A9 => Gibberellin A4. Gibberellin A9 + 2-Oxoglutarate + Oxygen <=> Gibberellin A4 + Succinate + CO2 (R06336, EC 1.14.11.15). Catalysed by gibberellin 3beta-dioxygenase: LOC104904631 (104904631), LOC104887724 (104887724).
5) New starting compound: Gibberellin A53 => Gibberellin A44 diacid. Gibberellin A53 + 2-Oxoglutarate + Oxygen <=> Gibberellin A44 diacid + Succinate + CO2 (R05097, EC 1.14.11.12). Catalysed by gibberellin-44 dioxygenase: LOC104884715, LOC104884732, LOC104894894, LOC104890596.
6) Gibberellin A44 diacid => Gibberellin A19. Gibberellin A44 diacid + 2-Oxoglutarate + Oxygen <=> Gibberellin A19 + Succinate + CO2 + H2O (R03806, EC 1.14.11.12). Catalysed by gibberellin-44 dioxygenase: LOC104884715, LOC104884732, LOC104894894, LOC104890596.
7) Gibberellin A19 => Gibberellin A20. Gibberellin A19 + 2 2-Oxoglutarate + 2 Oxygen <=> Gibberellin A20 + 3 CO2 + 2 Succinate + H2O (R03807, EC 1.14.11.12). Catalysed by gibberellin-44 dioxygenase: LOC104884715, LOC104884732, LOC104894894, LOC104890596.
8) Gibberellin A20 => Gibberellin A1. Gibberellin A20 + 2-Oxoglutarate + Oxygen <=> Gibberellin A1 + Succinate + CO2 (R03009, EC 1.14.11.15). Catalysed by gibberellin 3beta-dioxygenase: LOC104904631, LOC104887724.

Further reactions:
- (E,E)-Geranyllinalool <=> (E,E)-4,8,12-Trimethyltrideca-1,3,7,11-tetraene. (E,E)-Geranyllinalool + [Reduced NADPH---hemoprotein reductase] + Oxygen <=> (E,E)-4,8,12-Trimethyltrideca-1,3,7,11-tetraene + But-3-en-2-one + [Oxidized NADPH---hemoprotein reductase] + 2 H2O (R10562, EC 1.14.14.58). Catalysed by trimethyltridecatetraene/dimethylnonatriene synthase: 104908785.
- ent-7alpha-Hydroxykaur-16-en-19-oic acid => 6beta,7beta-Dihydroxykaurenoic acid. ent-7alpha-Hydroxykaur-16-en-19-oic acid + [Reduced NADPH---hemoprotein reductase] + Oxygen <=> 6beta,7beta-Dihydroxykaurenoic acid + [Oxidized NADPH---hemoprotein reductase] + H2O (R06296, EC 1.14.14.107). Catalysed by ent-kaurenoic acid monooxygenase: 104905198, 104905197, 104892989.
- Gibberellin A4 => Gibberellin A34. Gibberellin A4 + 2-Oxoglutarate + Oxygen <=> Gibberellin A34 + Succinate + CO2 (R06338, EC 1.14.11.13). Catalysed by gibberellin 2beta-dioxygenase: LOC104883800 (104883800), LOC104894825 (104894825).
- Gibberellin A34 <=> Gibberellin A34-catabolite (R06342, EC 1.14.11.13). Catalysed by gibberellin 2beta-dioxygenase: LOC104883800, LOC104894825.
- Gibberellin A1 => Gibberellin A8. Gibberellin A1 + 2-Oxoglutarate + Oxygen <=> Gibberellin A8 + Succinate + CO2 (R03008, EC 1.14.11.13). Catalysed by gibberellin 2beta-dioxygenase: LOC104883800, LOC104894825.
- Gibberellin A8 <=> Gibberellin A8-catabolite (R06345, EC 1.14.11.13). Catalysed by gibberellin 2beta-dioxygenase: LOC104883800, LOC104894825.
- Gibberellin A20 => Gibberellin A29. Gibberellin A20 + 2-Oxoglutarate + Oxygen <=> Gibberellin A29 + Succinate + CO2 (R03809, EC 1.14.11.13). Catalysed by gibberellin 2beta-dioxygenase: LOC104883800, LOC104894825.
- Gibberellin A29 <=> Gibberellin A29-catabolite (R06344, EC 1.14.11.13). Catalysed by gibberellin 2beta-dioxygenase: LOC104883800, LOC104894825.
- Gibberellin A9 => Gibberellin A51. Gibberellin A9 + 2-Oxoglutarate + Oxygen <=> Gibberellin A51 + Succinate + CO2 (R06337, EC 1.14.11.13). Catalysed by gibberellin 2beta-dioxygenase: LOC104883800, LOC104894825.
- Gibberellin A51 <=> Gibberellin A51-catabolite (R06343, EC 1.14.11.13). Catalysed by gibberellin 2beta-dioxygenase: LOC104883800, LOC104894825.

Modules complete in this genome:
- Gibberellin A12 biosynthesis, plants, GAPP => GA12 (M00927)
- Gibberellin A4/A1 biosynthesis, plants, GA12/GA53 => GA4/GA1 (M00928)
